Thyroid hormone biosynthesis in Castor canadensis

Class: Hormone biosynthesis. Proteins placed by automatic annotation (unreviewed entries).

Member: NAD(P)H oxidase (H2O2-forming) (EC 1.6.3.1). Genes: Duox2 (A0A8B7VCC3)
  NADPH + O2 + H(+) = H2O2 + NADP(+) [RHEA:11260]
  NADH + O2 + H(+) = H2O2 + NAD(+) [RHEA:11264]
Member: NAD(P)H oxidase (H2O2-forming) (EC 1.6.3.1). Genes: Duox2 (A0A8B7VAT6)
  NADH + O2 + H(+) = H2O2 + NAD(+) [RHEA:11264]
  NADPH + O2 + H(+) = H2O2 + NADP(+) [RHEA:11260]
